One subsystem of AGORA2 Lactobacillus pentosus KCA1, a genome-scale metabolic model of Lactobacillus pentosus KCA1, version 2.01: 9 reactions and 14 genes.
Reactions are grouped by the subsystem they have in other AGORA2 strains.

reaction | equation | compartment | EC | gene rule | PMID
2-Hydroxybutyrate:NAD+ Oxidoreductase | 2-Hydroxybutyrate + NAD+ <=> 2-Oxobutanoate + H+ + NADH | cytoplasm | 1.1.1.27 | g.24585.CDS.392 or g.24585.CDS.1061 or g.24585.CDS.997 or g.24585.CDS.654 or g.24585.CDS.775 | -
2-Oxobutanoate formate lyase | 2-Oxobutanoate + CoA => Formate + Propanoyl-CoA | cytoplasm | 2.3.1.54 | g.24585.CDS.2526 | -
Phosphate acetyltransferase | phosphate + Propanoyl-CoA => CoA + Propanoyl phosphate | cytoplasm | 2.3.1.8 | g.24585.CDS.920 | -
Propionate kinase | ADP + Propanoyl phosphate <=> ATP + Propionate | cytoplasm | 2.7.2.1 | g.24585.CDS.1077 or g.24585.CDS.2434 | -
S 2 Methyl 3 oxopropanoyl CoA pyruvate carboxyltransferase | (S)-methylmalonyl-CoA(5-) + Pyruvate <=> Oxaloacetate + Propanoyl-CoA | cytoplasm | - | g.24585.CDS.1539 or g.24585.CDS.2520 | -
Malonyl CoA pyruvate carboxytransferase | Malonyl-CoA + Pyruvate <=> Acetyl-CoA + Oxaloacetate | cytoplasm | - | g.24585.CDS.2520 or g.24585.CDS.1539 | -
methylmalonyl-CoA epimerase | (R)-methylmalonyl-CoA(5-) <=> (S)-methylmalonyl-CoA(5-) | cytoplasm | 5.1.99.1 | g.24585.CDS.1787 | -
(S)-Methylmalonyl-CoA hydrolase | H2O + (S)-methylmalonyl-CoA(5-) <=> Methylmalonate + CoA + H+ | cytoplasm | - | g.24585.CDS.1022 | -
3-Oxopropanoate:NADP+ oxidoreductase (decarboxylating, CoA-acetylating) | CoA + 3-oxopropanoate + NADP+ <=> H+ + Malonyl-CoA + NADPH | cytoplasm | - | g.24585.CDS.2521 | -

Subsystem: Propanoate metabolism